Organism: Zoysia pacifica
Source: PlantRegMap (part 1 of 2)

Genes with the motif in their promoter (1367):
Zpz_sc01907.1.g00060.1.sm.mk, Zpz_sc02098.1.g00030.1.sm.mk, Zpz_sc00223.1.g00060.1.am.mk, Zpz_sc01096.1.g00070.1.am.mk, Zpz_sc00529.1.g00050.1.sm.mkhc, Zpz_sc00053.1.g00040.1.am.mk, Zpz_sc01704.1.g00040.1.am.mk, Zpz_sc02319.1.g00060.1.sm.mkhc, Zpz_sc00359.1.g00110.1.am.mk, Zpz_sc00857.1.g00170.1.am.mk, Zpz_sc00569.1.g00280.1.sm.mkhc, Zpz_sc01204.1.g00080.1.sm.mk, Zpz_sc03262.1.g00030.1.sm.mkhc, Zpz_sc03680.1.g00010.1.sm.mk, Zpz_sc00246.1.g00210.1.am.mk, Zpz_sc01322.1.g00170.1.sm.mkhc, Zpz_sc00165.1.g00590.1.am.mk, Zpz_sc06110.1.g00020.1.am.mk, Zpz_sc01986.1.g00140.1.am.mk, Zpz_sc00262.1.g00110.1.am.mkhc, Zpz_sc01303.1.g00020.1.am.mk, Zpz_sc02419.1.g00010.1.am.mk, Zpz_sc05168.1.g00010.1.am.mk, Zpz_sc01460.1.g00040.1.sm.mk, Zpz_sc01723.1.g00110.1.am.mkhc,
Zpz_sc01495.1.g00020.1.am.mk, Zpz_sc00190.1.g00130.1.sm.mkhc, Zpz_sc01216.1.g00080.1.sm.mk, Zpz_sc03267.1.g00040.1.am.mk, Zpz_sc00069.1.g00450.1.am.mk, Zpz_sc00307.1.g00290.1.am.mk, Zpz_sc00882.1.g00050.1.am.mk, Zpz_sc04343.1.g00020.1.am.mk, Zpz_sc01065.1.g00130.1.am.mk, Zpz_sc02206.1.g00050.1.am.mk, Zpz_sc03303.1.g00030.1.am.mk, Zpz_sc00089.1.g00290.1.sm.mk, Zpz_sc00082.1.g00160.1.am.mk, Zpz_sc00311.1.g00110.1.am.mk, Zpz_sc00399.1.g00010.1.am.mk, Zpz_sc00031.1.g00880.1.sm.mk, Zpz_sc03857.1.g00030.1.am.mk, Zpz_sc03668.1.g00030.1.sm.mk, Zpz_sc06502.1.g00010.1.am.mk, Zpz_sc03118.1.g00040.1.sm.mkhc, Zpz_sc00509.1.g00320.1.am.mk, Zpz_sc00209.1.g00350.1.am.mk, Zpz_sc00630.1.g00140.1.es.mkhc, Zpz_sc01770.1.g00100.1.sm.mk, Zpz_sc00017.1.g01370.1.am.mk,
Zpz_sc03787.1.g00030.1.am.mk, Zpz_sc02644.1.g00070.1.am.mkhc, Zpz_sc01484.1.g00110.1.am.mk, Zpz_sc03186.1.g00030.1.am.mk, Zpz_sc00044.1.g00250.1.am.mk, Zpz_sc00244.1.g00340.1.am.mk, Zpz_sc03070.1.g00050.1.am.mk, Zpz_sc00197.1.g00280.1.sm.mk, Zpz_sc00856.1.g00050.1.am.mk, Zpz_sc00127.1.g00660.1.am.mk, Zpz_sc00501.1.g00030.1.am.mk, Zpz_sc00490.1.g00070.1.am.mk, Zpz_sc01708.1.g00090.1.am.mk, Zpz_sc00551.1.g00020.1.sm.mk, Zpz_sc06405.1.g00010.1.sm.mkhc, Zpz_sc04487.1.g00010.1.am.mk, Zpz_sc02804.1.g00070.1.am.mkhc, Zpz_sc02789.1.g00030.1.am.mk, Zpz_sc01454.1.g00260.1.sm.mk, Zpz_sc06064.1.g00030.1.sm.mk, Zpz_sc00253.1.g00140.1.am.mk, Zpz_sc00007.1.g01200.1.am.mk, Zpz_sc00134.1.g00090.1.am.mk, Zpz_sc01299.1.g00070.1.sm.mk, Zpz_sc00713.1.g00130.1.am.mk,
Zpz_sc01618.1.g00060.1.am.mk, Zpz_sc00622.1.g00230.1.am.mk, Zpz_sc00120.1.g00190.1.sm.mk, Zpz_sc03212.1.g00020.1.es.mkhc, Zpz_sc02682.1.g00030.1.sm.mk, Zpz_sc00013.1.g00390.1.sm.mkhc, Zpz_sc01719.1.g00060.1.sm.mk, Zpz_sc00158.1.g00420.1.sm.mk, Zpz_sc00190.1.g00140.1.sm.mk, Zpz_sc00307.1.g00190.1.am.mk, Zpz_sc01091.1.g00030.1.am.mk, Zpz_sc01332.1.g00060.1.sm.mk, Zpz_sc01573.1.g00040.1.am.mk, Zpz_sc01553.1.g00180.1.am.mk, Zpz_sc02933.1.g00030.1.am.mk, Zpz_sc01202.1.g00270.1.am.mk, Zpz_sc01118.1.g00100.1.am.mk, Zpz_sc00544.1.g00160.1.am.mk, Zpz_sc00341.1.g00370.1.am.mk, Zpz_sc03173.1.g00060.1.am.mk, Zpz_sc02997.1.g00110.1.sm.mkhc, Zpz_sc01281.1.g00230.1.sm.mkhc, Zpz_sc01364.1.g00070.1.es.mkhc, Zpz_sc00502.1.g00100.1.am.mk, Zpz_sc00370.1.g00190.1.sm.mk,
Zpz_sc00574.1.g00060.1.am.mk, Zpz_sc00013.1.g01130.1.sm.mkhc, Zpz_sc00015.1.g01080.1.am.mk, Zpz_sc00222.1.g00140.1.es.mkhc, Zpz_sc00808.1.g00100.1.am.mk, Zpz_sc00421.1.g00060.1.am.mkhc, Zpz_sc00780.1.g00150.1.sm.mk, Zpz_sc02079.1.g00030.1.am.mk, Zpz_sc04739.1.g00040.1.sm.mk, Zpz_sc01713.1.g00140.1.am.mk, Zpz_sc01598.1.g00170.1.am.mk, Zpz_sc01134.1.g00240.1.am.mk, Zpz_sc00866.1.g00180.1.sm.mk, Zpz_sc01573.1.g00030.1.am.mk, Zpz_sc07050.1.g00010.1.am.mk, Zpz_sc00161.1.g00630.1.sm.mkhc, Zpz_sc00020.1.g01060.1.am.mk, Zpz_sc03921.1.g00020.1.am.mk, Zpz_sc04379.1.g00020.1.am.mk, Zpz_sc00149.1.g00050.1.sm.mk, Zpz_sc06452.1.g00020.1.am.mk, Zpz_sc01763.1.g00050.1.am.mk, Zpz_sc00004.1.g00920.1.am.mk, Zpz_sc00645.1.g00060.1.am.mk, Zpz_sc00293.1.g00220.1.am.mk,
Zpz_sc01893.1.g00050.1.am.mk, Zpz_sc03623.1.g00030.1.sm.mk, Zpz_sc02265.1.g00090.1.am.mk, Zpz_sc00016.1.g00130.1.sm.mkhc, Zpz_sc01402.1.g00040.1.am.mk, Zpz_sc00372.1.g00420.1.am.mk, Zpz_sc00117.1.g00620.1.am.mk, Zpz_sc00115.1.g00460.1.am.mk, Zpz_sc01020.1.g00050.1.sm.mk, Zpz_sc00030.1.g00150.1.sm.mkhc, Zpz_sc00029.1.g00780.1.es.mkhc, Zpz_sc00385.1.g00390.1.sm.mkhc, Zpz_sc00259.1.g00210.1.sm.mkhc, Zpz_sc00372.1.g00300.1.am.mk, Zpz_sc01217.1.g00120.1.sm.mk, Zpz_sc01324.1.g00140.1.am.mk, Zpz_sc05837.1.g00030.1.am.mk, Zpz_sc03910.1.g00050.1.sm.mk, Zpz_sc01025.1.g00080.1.am.mk, Zpz_sc00033.1.g00190.1.am.mk, Zpz_sc03687.1.g00010.1.am.mk, Zpz_sc02017.1.g00020.1.sm.mkhc, Zpz_sc01419.1.g00160.1.sm.mkhc, Zpz_sc00314.1.g00500.1.sm.mkhc, Zpz_sc02179.1.g00040.1.sm.mkhc,
Zpz_sc01304.1.g00080.1.am.mk, Zpz_sc00074.1.g00460.1.sm.mkhc, Zpz_sc00016.1.g01390.1.am.mk, Zpz_sc01496.1.g00120.1.am.mk, Zpz_sc00476.1.g00130.1.sm.mk, Zpz_sc02800.1.g00070.1.sm.mk, Zpz_sc00001.1.g03330.1.am.mk, Zpz_sc00908.1.g00080.1.am.mk, Zpz_sc01690.1.g00050.1.am.mkhc, Zpz_sc01115.1.g00100.1.sm.mk, Zpz_sc00001.1.g02620.1.am.mk, Zpz_sc00003.1.g01420.1.sm.mk, Zpz_sc01122.1.g00220.1.am.mk, Zpz_sc00545.1.g00120.1.sm.mkhc, Zpz_sc03617.1.g00030.1.am.mk, Zpz_sc01720.1.g00160.1.am.mk, Zpz_sc01017.1.g00220.1.am.mk, Zpz_sc00687.1.g00060.1.sm.mkhc, Zpz_sc00756.1.g00060.1.am.mkhc, Zpz_sc00667.1.g00080.1.am.mk, Zpz_sc00028.1.g00150.1.am.mk, Zpz_sc02616.1.g00020.1.am.mk, Zpz_sc00342.1.g00110.1.sm.mkhc, Zpz_sc00161.1.g00010.1.sm.mk, Zpz_sc02150.1.g00030.1.sm.mk,
Zpz_sc00400.1.g00020.1.sm.mk, Zpz_sc01913.1.g00030.1.am.mk, Zpz_sc00745.1.g00280.1.am.mk, Zpz_sc03615.1.g00030.1.sm.mk, Zpz_sc00038.1.g00150.1.sm.mk, Zpz_sc00165.1.g00660.1.am.mk, Zpz_sc02613.1.g00090.1.am.mk, Zpz_sc02863.1.g00060.1.am.mk, Zpz_sc02642.1.g00050.1.sm.mkhc, Zpz_sc00157.1.g00600.1.am.mk, Zpz_sc00940.1.g00170.1.am.mk, Zpz_sc01746.1.g00130.1.sm.mk, Zpz_sc01208.1.g00060.1.am.mk, Zpz_sc02708.1.g00040.1.sm.mk, Zpz_sc03103.1.g00070.1.sm.mk, Zpz_sc00312.1.g00040.1.am.mk, Zpz_sc00142.1.g00110.1.am.mk, Zpz_sc00422.1.g00040.1.am.mk, Zpz_sc01248.1.g00090.1.sm.mk, Zpz_sc00164.1.g00340.1.am.mk, Zpz_sc00534.1.g00060.1.am.mk, Zpz_sc01251.1.g00080.1.am.mk, Zpz_sc00768.1.g00110.1.am.mk, Zpz_sc00582.1.g00060.1.sm.mk, Zpz_sc00135.1.g00300.1.am.mk,
Zpz_sc00284.1.g00080.1.am.mk, Zpz_sc04335.1.g00020.1.am.mk, Zpz_sc01652.1.g00100.1.sm.mk, Zpz_sc00682.1.g00030.1.sm.mk, Zpz_sc00018.1.g00780.1.am.mk, Zpz_sc02512.1.g00040.1.am.mk, Zpz_sc01686.1.g00080.1.sm.mk, Zpz_sc00086.1.g00260.1.am.mk, Zpz_sc01971.1.g00070.1.am.mk, Zpz_sc01115.1.g00020.1.am.mk, Zpz_sc05835.1.g00010.1.am.mk, Zpz_sc01011.1.g00140.1.am.mkhc, Zpz_sc03341.1.g00050.1.am.mk, Zpz_sc01093.1.g00020.1.am.mk, Zpz_sc00577.1.g00020.1.am.mkhc, Zpz_sc06362.1.g00030.1.sm.mk, Zpz_sc00345.1.g00040.1.am.mk, Zpz_sc02587.1.g00010.1.am.mk, Zpz_sc00033.1.g00160.1.am.mkhc, Zpz_sc02368.1.g00120.1.am.mk, Zpz_sc02002.1.g00010.1.am.mk, Zpz_sc02344.1.g00100.1.am.mk, Zpz_sc01299.1.g00060.1.sm.mk, Zpz_sc00277.1.g00060.1.sm.mk, Zpz_sc00559.1.g00200.1.sm.mk,
Zpz_sc02764.1.g00120.1.am.mk, Zpz_sc00773.1.g00140.1.am.mk, Zpz_sc00322.1.g00140.1.am.mk, Zpz_sc00533.1.g00220.1.sm.mk, Zpz_sc00186.1.g00180.1.am.mk, Zpz_sc00183.1.g00300.1.am.mk, Zpz_sc01660.1.g00160.1.am.mkhc, Zpz_sc02258.1.g00060.1.sm.mk, Zpz_sc02526.1.g00010.1.am.mkhc, Zpz_sc02416.1.g00100.1.sm.mkhc, Zpz_sc01916.1.g00020.1.am.mk, Zpz_sc00316.1.g00120.1.sm.mk, Zpz_sc00519.1.g00100.1.am.mk, Zpz_sc02234.1.g00110.1.sm.mk, Zpz_sc04310.1.g00010.1.am.mk, Zpz_sc02493.1.g00010.1.sm.mk, Zpz_sc00294.1.g00360.1.sm.mkhc, Zpz_sc00962.1.g00170.1.sm.mkhc, Zpz_sc00410.1.g00240.1.am.mk, Zpz_sc02535.1.g00020.1.am.mk, Zpz_sc00047.1.g00300.1.am.mk, Zpz_sc00835.1.g00160.1.sm.mkhc, Zpz_sc03157.1.g00040.1.sm.mk, Zpz_sc00780.1.g00140.1.sm.mk, Zpz_sc02045.1.g00010.1.am.mk,
Zpz_sc03353.1.g00030.1.sm.mkhc, Zpz_sc01339.1.g00110.1.am.mk, Zpz_sc00081.1.g00030.1.sm.mk, Zpz_sc00621.1.g00170.1.sm.mk, Zpz_sc00222.1.g00020.1.am.mk, Zpz_sc03047.1.g00020.1.sm.mkhc, Zpz_sc01403.1.g00130.1.sm.mkhc, Zpz_sc00982.1.g00230.1.am.mk, Zpz_sc01285.1.g00110.1.am.mk, Zpz_sc00908.1.g00170.1.sm.mk, Zpz_sc00322.1.g00210.1.am.mk, Zpz_sc02300.1.g00040.1.sm.mk, Zpz_sc02572.1.g00090.1.sm.mk, Zpz_sc01690.1.g00040.1.am.mk, Zpz_sc03432.1.g00060.1.am.mk, Zpz_sc00385.1.g00090.1.am.mkhc, Zpz_sc00622.1.g00090.1.am.mk, Zpz_sc00956.1.g00040.1.am.mk, Zpz_sc03056.1.g00030.1.am.mk, Zpz_sc00277.1.g00180.1.am.mk, Zpz_sc00153.1.g00050.1.am.mk, Zpz_sc01894.1.g00120.1.am.mk, Zpz_sc00371.1.g00090.1.sm.mkhc, Zpz_sc00169.1.g00590.1.sm.mkhc, Zpz_sc01451.1.g00050.1.am.mkhc,
Zpz_sc00559.1.g00300.1.am.mk, Zpz_sc01297.1.g00140.1.am.mk, Zpz_sc00279.1.g00400.1.am.mk, Zpz_sc01179.1.g00030.1.am.mk, Zpz_sc04259.1.g00010.1.am.mk, Zpz_sc01119.1.g00110.1.am.mkhc, Zpz_sc01220.1.g00230.1.sm.mk, Zpz_sc00208.1.g00190.1.am.mkhc, Zpz_sc02144.1.g00190.1.am.mk, Zpz_sc00229.1.g00130.1.am.mk, Zpz_sc00206.1.g00450.1.am.mk, Zpz_sc03119.1.g00060.1.sm.mkhc, Zpz_sc04184.1.g00030.1.sm.mk, Zpz_sc00011.1.g00240.1.am.mkhc, Zpz_sc00591.1.g00190.1.am.mk, Zpz_sc04109.1.g00040.1.am.mk, Zpz_sc00232.1.g00170.1.sm.mk, Zpz_sc01253.1.g00080.1.am.mk, Zpz_sc03264.1.g00010.1.am.mk, Zpz_sc00021.1.g00190.1.am.mk, Zpz_sc03534.1.g00080.1.sm.mk, Zpz_sc03282.1.g00030.1.sm.mk, Zpz_sc00421.1.g00170.1.sm.mk, Zpz_sc00572.1.g00070.1.am.mk, Zpz_sc07247.1.g00010.1.am.mk,
Zpz_sc00002.1.g00820.1.sm.mk, Zpz_sc00553.1.g00110.1.am.mk, Zpz_sc00285.1.g00110.1.sm.mk, Zpz_sc00171.1.g00430.1.am.mk, Zpz_sc00001.1.g02820.1.am.mk, Zpz_sc00278.1.g00100.1.am.mkhc, Zpz_sc00559.1.g00060.1.sm.mk, Zpz_sc01281.1.g00140.1.am.mk, Zpz_sc01742.1.g00080.1.am.mk, Zpz_sc03912.1.g00010.1.am.mk, Zpz_sc04587.1.g00040.1.am.mk, Zpz_sc00459.1.g00010.1.am.mk, Zpz_sc05025.1.g00010.1.sm.mk, Zpz_sc00250.1.g00160.1.am.mk, Zpz_sc00827.1.g00040.1.am.mk, Zpz_sc00157.1.g00370.1.sm.mk, Zpz_sc09065.1.g00010.1.am.mk, Zpz_sc03042.1.g00020.1.am.mk, Zpz_sc00360.1.g00150.1.sm.mk, Zpz_sc00536.1.g00020.1.am.mk, Zpz_sc01235.1.g00110.1.sm.mkhc, Zpz_sc00465.1.g00170.1.am.mk, Zpz_sc00277.1.g00280.1.am.mk, Zpz_sc01801.1.g00030.1.am.mk, Zpz_sc03060.1.g00040.1.am.mk,
Zpz_sc00115.1.g00510.1.es.mkhc, Zpz_sc00517.1.g00110.1.sm.mk, Zpz_sc01545.1.g00070.1.am.mk, Zpz_sc03534.1.g00040.1.sm.mk, Zpz_sc00104.1.g00580.1.am.mk, Zpz_sc00017.1.g01440.1.am.mk, Zpz_sc00172.1.g00200.1.sm.mk, Zpz_sc00659.1.g00360.1.sm.mk, Zpz_sc00579.1.g00380.1.am.mk, Zpz_sc02405.1.g00140.1.am.mk, Zpz_sc02692.1.g00080.1.am.mk, Zpz_sc00017.1.g00560.1.am.mk, Zpz_sc04161.1.g00010.1.am.mk, Zpz_sc00306.1.g00190.1.am.mk, Zpz_sc00096.1.g00570.1.am.mk, Zpz_sc00284.1.g00030.1.am.mk, Zpz_sc03090.1.g00060.1.sm.mk, Zpz_sc02609.1.g00020.1.sm.mk, Zpz_sc05812.1.g00010.1.am.mk, Zpz_sc02098.1.g00020.1.sm.mkhc, Zpz_sc01458.1.g00160.1.sm.mk, Zpz_sc03106.1.g00030.1.am.mk, Zpz_sc00019.1.g00170.1.am.mk, Zpz_sc03449.1.g00030.1.am.mkhc, Zpz_sc02879.1.g00030.1.am.mk,
Zpz_sc00310.1.g00310.1.am.mk, Zpz_sc00572.1.g00050.1.sm.mk, Zpz_sc02306.1.g00070.1.am.mkhc, Zpz_sc00045.1.g00090.1.am.mk, Zpz_sc00351.1.g00210.1.sm.mk, Zpz_sc00418.1.g00080.1.sm.mk, Zpz_sc01170.1.g00160.1.am.mk, Zpz_sc00301.1.g00200.1.am.mk, Zpz_sc02479.1.g00060.1.am.mkhc, Zpz_sc02785.1.g00070.1.am.mk, Zpz_sc01577.1.g00010.1.sm.mk, Zpz_sc02384.1.g00040.1.am.mk, Zpz_sc03681.1.g00030.1.am.mk, Zpz_sc01601.1.g00030.1.sm.mk, Zpz_sc01886.1.g00120.1.am.mk, Zpz_sc01872.1.g00060.1.am.mk, Zpz_sc00501.1.g00020.1.sm.mkhc, Zpz_sc00097.1.g00010.1.sm.mk, Zpz_sc06143.1.g00010.1.am.mk, Zpz_sc00164.1.g00330.1.sm.mk, Zpz_sc01689.1.g00070.1.am.mk, Zpz_sc02035.1.g00090.1.sm.mk, Zpz_sc00706.1.g00100.1.am.mk, Zpz_sc00041.1.g00030.1.sm.mkhc, Zpz_sc00080.1.g00060.1.am.mk,
Zpz_sc01350.1.g00090.1.am.mk, Zpz_sc00048.1.g00340.1.am.mk, Zpz_sc01429.1.g00130.1.am.mk, Zpz_sc00841.1.g00060.1.am.mk, Zpz_sc01392.1.g00050.1.am.mk, Zpz_sc01720.1.g00150.1.am.mk, Zpz_sc02928.1.g00060.1.sm.mk, Zpz_sc00659.1.g00300.1.sm.mk, Zpz_sc00104.1.g00720.1.sm.mk, Zpz_sc00058.1.g00280.1.sm.mk, Zpz_sc00451.1.g00110.1.am.mk, Zpz_sc01139.1.g00050.1.am.mk, Zpz_sc00684.1.g00210.1.am.mk, Zpz_sc01963.1.g00110.1.am.mk, Zpz_sc02277.1.g00040.1.am.mk, Zpz_sc00748.1.g00080.1.am.mk, Zpz_sc01266.1.g00150.1.sm.mk, Zpz_sc00036.1.g00330.1.am.mk, Zpz_sc06486.1.g00030.1.am.mk, Zpz_sc02540.1.g00070.1.am.mk, Zpz_sc02594.1.g00050.1.sm.mk, Zpz_sc00237.1.g00300.1.am.mk, Zpz_sc03173.1.g00050.1.am.mk, Zpz_sc00797.1.g00040.1.sm.mkhc, Zpz_sc01118.1.g00090.1.am.mk,
Zpz_sc01165.1.g00030.1.sm.mk, Zpz_sc01533.1.g00010.1.am.mk, Zpz_sc00358.1.g00280.1.sm.mkhc, Zpz_sc01225.1.g00130.1.sm.mk, Zpz_sc00879.1.g00100.1.am.mk, Zpz_sc00209.1.g00300.1.am.mk, Zpz_sc02493.1.g00020.1.am.mk, Zpz_sc04776.1.g00010.1.am.mk, Zpz_sc02034.1.g00010.1.am.mkhc, Zpz_sc02825.1.g00040.1.sm.mkhc, Zpz_sc00046.1.g00390.1.am.mk, Zpz_sc01691.1.g00110.1.sm.mk, Zpz_sc01869.1.g00060.1.am.mk, Zpz_sc00392.1.g00030.1.am.mk, Zpz_sc01869.1.g00050.1.sm.mk, Zpz_sc00020.1.g00850.1.sm.mkhc, Zpz_sc00069.1.g00790.1.am.mk, Zpz_sc00554.1.g00270.1.am.mk, Zpz_sc01047.1.g00090.1.am.mk, Zpz_sc00607.1.g00210.1.am.mk, Zpz_sc02734.1.g00070.1.am.mk, Zpz_sc01745.1.g00040.1.sm.mk, Zpz_sc04893.1.g00010.1.am.mk, Zpz_sc00039.1.g00540.1.sm.mk, Zpz_sc00281.1.g00260.1.am.mk,
Zpz_sc03293.1.g00050.1.am.mk, Zpz_sc04517.1.g00020.1.sm.mk, Zpz_sc01213.1.g00110.1.am.mk, Zpz_sc05794.1.g00010.1.am.mk, Zpz_sc04905.1.g00050.1.am.mk, Zpz_sc01960.1.g00050.1.sm.mk, Zpz_sc02894.1.g00090.1.am.mk, Zpz_sc01567.1.g00070.1.am.mk, Zpz_sc00024.1.g00390.1.sm.mkhc, Zpz_sc03376.1.g00070.1.am.mk, Zpz_sc00631.1.g00020.1.am.mk, Zpz_sc00892.1.g00040.1.am.mk, Zpz_sc06747.1.g00010.1.am.mk, Zpz_sc00096.1.g00670.1.sm.mk, Zpz_sc01315.1.g00190.1.am.mk, Zpz_sc00160.1.g00140.1.am.mk, Zpz_sc01451.1.g00120.1.sm.mkhc, Zpz_sc01387.1.g00120.1.am.mkhc, Zpz_sc01631.1.g00150.1.sm.mk, Zpz_sc00776.1.g00070.1.am.mk, Zpz_sc00379.1.g00350.1.am.mk, Zpz_sc00091.1.g00550.1.sm.mk, Zpz_sc07264.1.g00010.1.am.mk, Zpz_sc01828.1.g00120.1.am.mk, Zpz_sc00288.1.g00330.1.am.mk,
Zpz_sc00223.1.g00200.1.am.mk, Zpz_sc00226.1.g00240.1.am.mk, Zpz_sc01488.1.g00020.1.sm.mk, Zpz_sc03297.1.g00030.1.sm.mk, Zpz_sc01085.1.g00100.1.es.mkhc, Zpz_sc00918.1.g00070.1.am.mk, Zpz_sc00277.1.g00040.1.am.mk, Zpz_sc02206.1.g00070.1.sm.mkhc, Zpz_sc00355.1.g00370.1.am.mk, Zpz_sc00557.1.g00160.1.sm.mkhc, Zpz_sc07504.1.g00010.1.sm.mk, Zpz_sc04837.1.g00020.1.am.mk, Zpz_sc00112.1.g00120.1.am.mk, Zpz_sc02465.1.g00130.1.am.mk, Zpz_sc00022.1.g00490.1.am.mk, Zpz_sc00582.1.g00150.1.am.mkhc, Zpz_sc00999.1.g00060.1.am.mk, Zpz_sc00330.1.g00110.1.sm.mkhc, Zpz_sc00788.1.g00050.1.sm.mk, Zpz_sc02679.1.g00060.1.am.mk, Zpz_sc01056.1.g00190.1.sm.mk, Zpz_sc00341.1.g00030.1.am.mk, Zpz_sc00869.1.g00210.1.sm.mk, Zpz_sc01992.1.g00010.1.sm.mkhc, Zpz_sc00098.1.g00150.1.am.mk,
Zpz_sc00187.1.g00310.1.am.mk, Zpz_sc01405.1.g00130.1.am.mk, Zpz_sc02976.1.g00010.1.sm.mk, Zpz_sc00331.1.g00110.1.am.mk, Zpz_sc00034.1.g00870.1.am.mk, Zpz_sc02769.1.g00090.1.sm.mk, Zpz_sc00645.1.g00020.1.am.mk, Zpz_sc00257.1.g00170.1.sm.mk, Zpz_sc00461.1.g00200.1.am.mk, Zpz_sc00175.1.g00330.1.am.mk, Zpz_sc02637.1.g00030.1.am.mk, Zpz_sc01730.1.g00070.1.am.mk, Zpz_sc01719.1.g00070.1.am.mk, Zpz_sc00391.1.g00280.1.es.mkhc, Zpz_sc00588.1.g00150.1.sm.mk, Zpz_sc01277.1.g00200.1.am.mk, Zpz_sc07056.1.g00030.1.sm.mk, Zpz_sc02542.1.g00030.1.sm.mk, Zpz_sc01342.1.g00020.1.am.mk, Zpz_sc00600.1.g00020.1.am.mk, Zpz_sc02447.1.g00080.1.sm.mk, Zpz_sc00021.1.g00050.1.am.mkhc, Zpz_sc00047.1.g00280.1.sm.mk, Zpz_sc01647.1.g00170.1.sm.mk, Zpz_sc03714.1.g00020.1.am.mk,
Zpz_sc00146.1.g00190.1.am.mk, Zpz_sc00585.1.g00380.1.am.mk, Zpz_sc03155.1.g00030.1.am.mk, Zpz_sc00760.1.g00140.1.sm.mk, Zpz_sc01128.1.g00030.1.sm.mkhc, Zpz_sc04052.1.g00030.1.am.mk, Zpz_sc00653.1.g00080.1.am.mk, Zpz_sc00817.1.g00190.1.sm.mk, Zpz_sc00214.1.g00030.1.am.mk, Zpz_sc03490.1.g00030.1.am.mk, Zpz_sc03693.1.g00020.1.am.mk, Zpz_sc03143.1.g00070.1.sm.mkhc, Zpz_sc00353.1.g00110.1.am.mk, Zpz_sc06310.1.g00010.1.sm.mk, Zpz_sc02010.1.g00040.1.am.mk, Zpz_sc00827.1.g00010.1.am.mk, Zpz_sc00686.1.g00330.1.sm.mk, Zpz_sc05214.1.g00050.1.am.mk, Zpz_sc00996.1.g00200.1.am.mk, Zpz_sc00042.1.g00090.1.am.mk, Zpz_sc00054.1.g00080.1.sm.mk, Zpz_sc00279.1.g00380.1.am.mk, Zpz_sc05492.1.g00020.1.am.mk, Zpz_sc02074.1.g00060.1.am.mk, Zpz_sc02966.1.g00020.1.am.mk,
Zpz_sc00975.1.g00110.1.sm.mk, Zpz_sc02101.1.g00050.1.am.mk, Zpz_sc00264.1.g00430.1.sm.mk, Zpz_sc00623.1.g00100.1.am.mk, Zpz_sc01790.1.g00030.1.am.mk, Zpz_sc02290.1.g00010.1.am.mk, Zpz_sc11145.1.g00010.1.sm.mk, Zpz_sc05204.1.g00010.1.am.mk, Zpz_sc00633.1.g00100.1.am.mk, Zpz_sc01819.1.g00030.1.sm.mk, Zpz_sc01402.1.g00200.1.sm.mk, Zpz_sc00289.1.g00260.1.am.mk, Zpz_sc05068.1.g00030.1.sm.mkhc, Zpz_sc04554.1.g00010.1.am.mk, Zpz_sc00512.1.g00190.1.am.mk, Zpz_sc00324.1.g00120.1.am.mk, Zpz_sc00379.1.g00100.1.am.mk, Zpz_sc01761.1.g00050.1.sm.mkhc, Zpz_sc01959.1.g00050.1.am.mk, Zpz_sc00108.1.g00340.1.am.mk, Zpz_sc00096.1.g00050.1.sm.mkhc, Zpz_sc00490.1.g00060.1.sm.mk, Zpz_sc03031.1.g00050.1.sm.mk, Zpz_sc00235.1.g00570.1.sm.mk, Zpz_sc01034.1.g00020.1.am.mkhc,
Zpz_sc00796.1.g00190.1.sm.mk, Zpz_sc00186.1.g00310.1.sm.mk, Zpz_sc01045.1.g00220.1.am.mk, Zpz_sc01449.1.g00130.1.am.mk, Zpz_sc02370.1.g00040.1.am.mk, Zpz_sc03726.1.g00020.1.am.mk, Zpz_sc01429.1.g00110.1.am.mk, Zpz_sc01677.1.g00140.1.sm.mk, Zpz_sc00477.1.g00180.1.am.mk, Zpz_sc00316.1.g00250.1.am.mk, Zpz_sc01057.1.g00020.1.sm.mk, Zpz_sc02833.1.g00070.1.sm.mkhc, Zpz_sc03823.1.g00050.1.am.mk, Zpz_sc05029.1.g00030.1.sm.mkhc, Zpz_sc00267.1.g00180.1.am.mk, Zpz_sc05738.1.g00010.1.am.mk, Zpz_sc05210.1.g00030.1.am.mk, Zpz_sc01235.1.g00160.1.am.mk, Zpz_sc00203.1.g00050.1.sm.mk, Zpz_sc00517.1.g00320.1.am.mk, Zpz_sc03455.1.g00100.1.am.mk, Zpz_sc03449.1.g00020.1.am.mkhc, Zpz_sc00763.1.g00040.1.sm.mk, Zpz_sc00249.1.g00050.1.am.mk, Zpz_sc01696.1.g00010.1.sm.mk,
Zpz_sc01500.1.g00080.1.am.mk, Zpz_sc01582.1.g00020.1.am.mk, Zpz_sc00787.1.g00030.1.sm.mk, Zpz_sc00010.1.g00050.1.am.mk, Zpz_sc00257.1.g00530.1.am.mk, Zpz_sc02439.1.g00050.1.am.mk, Zpz_sc02860.1.g00040.1.am.mk, Zpz_sc00986.1.g00100.1.am.mk, Zpz_sc00064.1.g00340.1.am.mk, Zpz_sc06685.1.g00010.1.am.mk, Zpz_sc01120.1.g00100.1.am.mk, Zpz_sc01158.1.g00170.1.am.mk, Zpz_sc02072.1.g00030.1.am.mk, Zpz_sc03841.1.g00030.1.am.mk, Zpz_sc00269.1.g00250.1.am.mkhc, Zpz_sc03383.1.g00090.1.sm.mk, Zpz_sc02165.1.g00010.1.es.mkhc, Zpz_sc01479.1.g00050.1.am.mk, Zpz_sc00796.1.g00210.1.am.mk, Zpz_sc05948.1.g00010.1.am.mk, Zpz_sc03557.1.g00050.1.am.mk, Zpz_sc00336.1.g00010.1.am.mkhc, Zpz_sc01083.1.g00050.1.am.mk, Zpz_sc03665.1.g00050.1.sm.mk, Zpz_sc00512.1.g00210.1.am.mk,
Zpz_sc00745.1.g00250.1.sm.mkhc, Zpz_sc01578.1.g00190.1.sm.mkhc, Zpz_sc00782.1.g00240.1.sm.mk, Zpz_sc00551.1.g00090.1.am.mk, Zpz_sc04603.1.g00020.1.am.mk, Zpz_sc00116.1.g00010.1.sm.mkhc, Zpz_sc03013.1.g00050.1.am.mk, Zpz_sc00348.1.g00050.1.am.mk, Zpz_sc04339.1.g00030.1.am.mk, Zpz_sc01007.1.g00020.1.am.mk, Zpz_sc01339.1.g00060.1.am.mk, Zpz_sc00282.1.g00050.1.am.mk, Zpz_sc02269.1.g00050.1.sm.mk, Zpz_sc00939.1.g00210.1.am.mk, Zpz_sc08907.1.g00010.1.am.mk, Zpz_sc01605.1.g00160.1.am.mk, Zpz_sc00517.1.g00100.1.sm.mk, Zpz_sc02023.1.g00080.1.sm.mk, Zpz_sc00029.1.g00500.1.am.mk, Zpz_sc02344.1.g00110.1.am.mk, Zpz_sc01104.1.g00170.1.am.mk, Zpz_sc00533.1.g00090.1.am.mk, Zpz_sc02082.1.g00040.1.sm.mk, Zpz_sc00924.1.g00020.1.am.mk, Zpz_sc01264.1.g00200.1.sm.mk,
Zpz_sc00654.1.g00070.1.sm.mk, Zpz_sc00891.1.g00120.1.am.mk, Zpz_sc00268.1.g00390.1.sm.mk, Zpz_sc00475.1.g00230.1.am.mk, Zpz_sc00313.1.g00030.1.am.mk, Zpz_sc00115.1.g00070.1.sm.mk, Zpz_sc05033.1.g00010.1.am.mk, Zpz_sc00974.1.g00040.1.sm.mk, Zpz_sc00548.1.g00280.1.sm.mk, Zpz_sc04358.1.g00010.1.am.mk, Zpz_sc00066.1.g00040.1.am.mk, Zpz_sc04109.1.g00010.1.am.mk, Zpz_sc00645.1.g00240.1.sm.mkhc, Zpz_sc01078.1.g00080.1.sm.mk, Zpz_sc00365.1.g00100.1.am.mk, Zpz_sc06082.1.g00020.1.am.mk, Zpz_sc03840.1.g00010.1.am.mk, Zpz_sc04603.1.g00010.1.am.mk, Zpz_sc02387.1.g00010.1.am.mk, Zpz_sc02718.1.g00060.1.am.mkhc, Zpz_sc05231.1.g00010.1.am.mk, Zpz_sc00854.1.g00050.1.sm.mk, Zpz_sc01494.1.g00060.1.am.mk, Zpz_sc00707.1.g00040.1.am.mk, Zpz_sc00130.1.g00390.1.am.mkhc,
Zpz_sc00857.1.g00050.1.sm.mkhc, Zpz_sc00836.1.g00170.1.am.mk, Zpz_sc00277.1.g00130.1.am.mk, Zpz_sc00157.1.g00170.1.am.mk, Zpz_sc06723.1.g00010.1.am.mk, Zpz_sc00697.1.g00360.1.am.mk, Zpz_sc00187.1.g00220.1.sm.mkhc, Zpz_sc03056.1.g00040.1.am.mk, Zpz_sc02522.1.g00010.1.am.mk, Zpz_sc01163.1.g00030.1.am.mk, Zpz_sc00083.1.g00300.1.am.mk, Zpz_sc00412.1.g00030.1.am.mk, Zpz_sc00863.1.g00120.1.am.mk, Zpz_sc01818.1.g00020.1.am.mk, Zpz_sc02468.1.g00130.1.am.mk, Zpz_sc01103.1.g00210.1.sm.mkhc, Zpz_sc02610.1.g00110.1.sm.mkhc, Zpz_sc01235.1.g00170.1.am.mkhc, Zpz_sc04370.1.g00050.1.am.mk, Zpz_sc01494.1.g00050.1.am.mk, Zpz_sc02542.1.g00050.1.am.mk, Zpz_sc04966.1.g00020.1.am.mk, Zpz_sc00355.1.g00160.1.am.mk, Zpz_sc00155.1.g00250.1.sm.mk, Zpz_sc00068.1.g00290.1.am.mk,
Zpz_sc00676.1.g00240.1.am.mk, Zpz_sc02099.1.g00030.1.sm.mk, Zpz_sc00398.1.g00210.1.sm.mk, Zpz_sc01082.1.g00080.1.sm.mkhc, Zpz_sc02911.1.g00030.1.sm.mk, Zpz_sc04319.1.g00010.1.am.mk, Zpz_sc02585.1.g00040.1.am.mk, Zpz_sc01338.1.g00100.1.am.mk, Zpz_sc00724.1.g00010.1.am.mk, Zpz_sc00585.1.g00370.1.am.mk, Zpz_sc01733.1.g00160.1.am.mk, Zpz_sc05631.1.g00020.1.am.mk, Zpz_sc00239.1.g00410.1.am.mk, Zpz_sc00887.1.g00250.1.am.mk, Zpz_sc02913.1.g00030.1.am.mk, Zpz_sc00084.1.g00490.1.sm.mk, Zpz_sc00145.1.g00510.1.sm.mkhc, Zpz_sc00557.1.g00320.1.sm.mk, Zpz_sc03280.1.g00010.1.am.mk, Zpz_sc04903.1.g00010.1.sm.mk, Zpz_sc00121.1.g00360.1.am.mk, Zpz_sc00084.1.g00140.1.am.mk, Zpz_sc00232.1.g00100.1.am.mk, Zpz_sc01652.1.g00090.1.am.mkhc, Zpz_sc00587.1.g00100.1.am.mk

Regulon: Zpz_sc00699.1.g00220.1.sm.mkhc targets
